Isopentenyl diphosphate biosynthesis via DXP pathway in Daejeonella lutea

Class: Isoprenoid biosynthesis. Proteins placed by automatic annotation (unreviewed entries).

Sub-pathway: isopentenyl diphosphate from 1-deoxy-D-xylulose 5-phosphate
Step 1 of 6: 1-deoxy-D-xylulose-5-phosphate reductoisomerase (EC 1.1.1.267). Genes: dxr (SAMN05661099_3247, A0A1T5EX85)
  2-C-methyl-D-erythritol 4-phosphate + NADP(+) = 1-deoxy-D-xylulose 5-phosphate + NADPH + H(+) [RHEA:13717]
Step 2 of 6: 2-C-methyl-D-erythritol 4-phosphate cytidylyltransferase (EC 2.7.7.60). Genes: ispD (SAMN05661099_1308, A0A1T5B5D5)
  2-C-methyl-D-erythritol 4-phosphate + CTP + H(+) = 4-CDP-2-C-methyl-D-erythritol + diphosphate [RHEA:13429]
Step 3 of 6: 4-(cytidine 5'-diphospho)-2-C-methyl-D-erythritol kinase (EC 2.7.1.148). Genes: ispE (SAMN05661099_1065, A0A1T5AVT8)
  4-CDP-2-C-methyl-D-erythritol + ATP = 4-CDP-2-C-methyl-D-erythritol 2-phosphate + ADP + H(+) [RHEA:18437]
Step 4 of 6: 2-C-methyl-D-erythritol 2,4-cyclodiphosphate synthase (EC 4.6.1.12). Genes: ispF (SAMN05661099_2163, A0A1T5D5U2)
  4-CDP-2-C-methyl-D-erythritol 2-phosphate = 2-C-methyl-D-erythritol 2,4-cyclic diphosphate + CMP [RHEA:23864]
Step 5 of 6: (E)-4-hydroxy-3-methylbut-2-enyl-diphosphate synthase (flavodoxin) (EC 1.17.7.3); (E)-4-hydroxy-3-methylbut-2-enyl-diphosphate synthase (ferredoxin) (EC 1.17.7.1). Genes: ispG (SAMN05661099_3213, A0A1T5ETW5)
  (2E)-4-hydroxy-3-methylbut-2-enyl diphosphate + oxidized [flavodoxin] + H2O + 2 H(+) = 2-C-methyl-D-erythritol 2,4-cyclic diphosphate + reduced [flavodoxin] [RHEA:43604]
  (2E)-4-hydroxy-3-methylbut-2-enyl diphosphate + 2 oxidized [2Fe-2S]-[ferredoxin] + H2O = 2-C-methyl-D-erythritol 2,4-cyclic diphosphate + 2 reduced [2Fe-2S]-[ferredoxin] + H(+) [RHEA:26119]
Step 6 of 6: 4-hydroxy-3-methylbut-2-enyl diphosphate reductase (EC 1.17.7.4). Genes: ispH (SAMN05661099_1816, A0A1T5CS29)
  isopentenyl diphosphate + 2 oxidized [2Fe-2S]-[ferredoxin] + H2O = (2E)-4-hydroxy-3-methylbut-2-enyl diphosphate + 2 reduced [2Fe-2S]-[ferredoxin] + 2 H(+) [RHEA:24488]
  dimethylallyl diphosphate + 2 oxidized [2Fe-2S]-[ferredoxin] + H2O = (2E)-4-hydroxy-3-methylbut-2-enyl diphosphate + 2 reduced [2Fe-2S]-[ferredoxin] + 2 H(+) [RHEA:24825]
